Pathway: Glycerophospholipid metabolism - Metamycoplasma salivarium
KEGG pathway msai00564
Organism: Metamycoplasma salivarium (Prokaryotes > Bacteria > Mycoplasmatota > Metamycoplasma)
Genes are placed on KEGG's reference pathway by orthology. The organism may not use every step.
Class: Metabolism > Lipid metabolism

[Reactions]
  Phosphatidate => CDP-diacylglycerol. CTP + Phosphatidate <=> Diphosphate + CDP-diacylglycerol (R01799, EC 2.7.7.41). Catalysed by phosphatidate cytidylyltransferase: cdsA_2 (NCTC10113_01349).
  1,2-Diacyl-sn-glycerol => Phosphatidate. ATP + 1,2-Diacyl-sn-glycerol <=> ADP + Phosphatidate (R02240, EC 2.7.1.107). Catalysed by diacylglycerol kinase (ATP): ytlR (NCTC10113_01583).
  sn-Glycerol 3-phosphate <=> Glycerone phosphate. sn-Glycerol 3-phosphate + NAD+ <=> Glycerone phosphate + NADH + H+ (R00842, EC 1.1.1.94). Catalysed by glycerol-3-phosphate dehydrogenase (NAD(P)+): gpsA_2 (NCTC10113_01081).
  1-Acyl-sn-glycerol 3-phosphate => Phosphatidate. Phosphatidate + CoA <=> 1-Acyl-sn-glycerol 3-phosphate + Acyl-CoA (R02241, EC 2.3.1.51). Catalysed by 1-acyl-sn-glycerol-3-phosphate acyltransferase: plsC_2 (NCTC10113_01265).
  sn-Glycerol 3-phosphate <=> Glycerone phosphate. sn-Glycerol 3-phosphate + NADP+ <=> Glycerone phosphate + NADPH + H+ (R00844, EC 1.1.1.94). Catalysed by glycerol-3-phosphate dehydrogenase (NAD(P)+): gpsA_2.
  sn-Glycerol 3-phosphate => 1-Acyl-sn-glycerol 3-phosphate. Acyl phosphate + sn-Glycerol 3-phosphate <=> 1-Acyl-sn-glycerol 3-phosphate + Orthophosphate (R12241, EC 2.3.1.275). Catalysed by acyl phosphate:glycerol-3-phosphate acyltransferase: plsY_2 (NCTC10113_01407).
  CDP-diacylglycerol => Phosphatidylglycerophosphate. CDP-diacylglycerol + sn-Glycerol 3-phosphate <=> CMP + Phosphatidylglycerophosphate (R01801, EC 2.7.8.5). Catalysed by CDP-diacylglycerol---glycerol-3-phosphate 3-phosphatidyltransferase: pgsA_2 (NCTC10113_01105).
